Molybdopterin biosynthesis in Fusarium kuroshium

Class: Cofactor biosynthesis. Proteins placed by automatic annotation (unreviewed entries).

Member: molybdopterin synthase (EC 2.8.1.12). Genes: cnxH (CDV36_010195, A0A3M2RY82)
  2 [molybdopterin-synthase sulfur-carrier protein]-C-terminal-Gly-aminoethanethioate + cyclic pyranopterin phosphate + H2O = molybdopterin + 2 [molybdopterin-synthase sulfur-carrier protein]-C-terminal Gly-Gly + 2 H(+) [RHEA:26333]
Member: molybdopterin molybdotransferase (EC 2.10.1.1); molybdopterin adenylyltransferase (EC 2.7.7.75). Genes: CDV36_012939 (A0A3M2RQ50)
  adenylyl-molybdopterin + molybdate = Mo-molybdopterin + AMP + H(+) [RHEA:35047]
  molybdopterin + ATP + H(+) = adenylyl-molybdopterin + diphosphate [RHEA:31331]
Member: molybdopterin-synthase adenylyltransferase (EC 2.7.7.80); molybdopterin synthase sulfurtransferase (EC 2.8.1.11). Genes: uba4 (CDV36_008656, A0A3M2S2C5)
  [molybdopterin-synthase sulfur-carrier protein]-C-terminal Gly-Gly + ATP + H(+) = [molybdopterin-synthase sulfur-carrier protein]-C-terminal Gly-Gly-AMP + diphosphate [RHEA:43616]
  [molybdopterin-synthase sulfur-carrier protein]-C-terminal Gly-Gly-AMP + S-sulfanyl-L-cysteinyl-[cysteine desulfurase] + AH2 = [molybdopterin-synthase sulfur-carrier protein]-C-terminal-Gly-aminoethanethioate + L-cysteinyl-[cysteine desulfurase] + A + AMP + 2 H(+) [RHEA:48612]
Member: cyclic pyranopterin monophosphate synthase (EC 4.6.1.17); GTP 3',8-cyclase (EC 4.1.99.22). Genes: CDV36_015409 (A0A3M2RAJ6)
  (8S)-3',8-cyclo-7,8-dihydroguanosine 5'-triphosphate = cyclic pyranopterin phosphate + diphosphate [RHEA:49580]
  GTP + AH2 + S-adenosyl-L-methionine = (8S)-3',8-cyclo-7,8-dihydroguanosine 5'-triphosphate + 5'-deoxyadenosine + L-methionine + A + H(+) [RHEA:49576]
Other members. Genes: cnxG (CDV36_003426, A0A3M2SHA9)
